A KEGG organism pathway
Organism: Acetoanaerobium sticklandii (Prokaryotes > Bacteria > Clostridia > Acetoanaerobium)
Derived from the reference map by orthology, which does not show that the pathway is active here.

## Reaction sequence 1 (genes listed for only part of it)
1) 5-Phospho-alpha-D-ribose 1-diphosphate + L-Glutamine => 5-Phosphoribosylamine. 5-Phosphoribosylamine + Diphosphate + L-Glutamate <=> L-Glutamine + 5-Phospho-alpha-D-ribose 1-diphosphate + H2O (R01072, EC 2.4.2.14). Catalysed by amidophosphoribosyltransferase: purF (CLOST_0335).
2) 5-Phosphoribosylamine => 5'-Phosphoribosylglycinamide. Reaction R04144. No gene is listed for this step.
3) 5'-Phosphoribosylglycinamide => 5'-Phosphoribosyl-N-formylglycinamide. 10-Formyltetrahydrofolate + 5'-Phosphoribosylglycinamide <=> Tetrahydrofolate + 5'-Phosphoribosyl-N-formylglycinamide (R04325, EC 2.1.2.2). Catalysed by phosphoribosylglycinamide formyltransferase 1: purN (CLOST_0337).
4) 5'-Phosphoribosyl-N-formylglycinamide => 2-(Formamido)-N1-(5'-phosphoribosyl)acetamidine. ATP + 5'-Phosphoribosyl-N-formylglycinamide + L-Glutamine + H2O <=> ADP + Orthophosphate + 2-(Formamido)-N1-(5'-phosphoribosyl)acetamidine + L-Glutamate (R04463, EC 6.3.5.3). Catalysed by phosphoribosylformylglycinamidine synthase: CLOST_0339.
5) 2-(Formamido)-N1-(5'-phosphoribosyl)acetamidine => Aminoimidazole ribotide. ATP + 2-(Formamido)-N1-(5'-phosphoribosyl)acetamidine <=> ADP + Orthophosphate + Aminoimidazole ribotide (R04208, EC 6.3.3.1). Catalysed by phosphoribosylformylglycinamidine cyclo-ligase: purM (CLOST_0336).
6) Aminoimidazole ribotide => 5-Carboxyamino-1-(5-phospho-D-ribosyl)imidazole. Reaction R07404. No gene is listed for this step.
7) 5-Carboxyamino-1-(5-phospho-D-ribosyl)imidazole <=> 1-(5-Phospho-D-ribosyl)-5-amino-4-imidazolecarboxylate (R07405, EC 5.4.99.18). Catalysed by 5-(carboxyamino)imidazole ribonucleotide mutase: purE (CLOST_0333).
8) 1-(5-Phospho-D-ribosyl)-5-amino-4-imidazolecarboxylate <=> 1-(5'-Phosphoribosyl)-5-amino-4-(N-succinocarboxamide)-imidazole. ATP + 1-(5-Phospho-D-ribosyl)-5-amino-4-imidazolecarboxylate + L-Aspartate <=> ADP + Orthophosphate + 1-(5'-Phosphoribosyl)-5-amino-4-(N-succinocarboxamide)-imidazole (R04591, EC 6.3.2.6). Catalysed by phosphoribosylaminoimidazole-succinocarboxamide synthase: purC (CLOST_0334).
9) 1-(5'-Phosphoribosyl)-5-amino-4-(N-succinocarboxamide)-imidazole <=> 1-(5'-Phosphoribosyl)-5-amino-4-imidazolecarboxamide. 1-(5'-Phosphoribosyl)-5-amino-4-(N-succinocarboxamide)-imidazole <=> Fumarate + 1-(5'-Phosphoribosyl)-5-amino-4-imidazolecarboxamide (R04559, EC 4.3.2.2). Catalysed by adenylosuccinate lyase: ADSL (CLOST_1238).
10) 1-(5'-Phosphoribosyl)-5-amino-4-imidazolecarboxamide => 1-(5'-Phosphoribosyl)-5-formamido-4-imidazolecarboxamide. 10-Formyltetrahydrofolate + 1-(5'-Phosphoribosyl)-5-amino-4-imidazolecarboxamide <=> Tetrahydrofolate + 1-(5'-Phosphoribosyl)-5-formamido-4-imidazolecarboxamide (R04560, EC 2.1.2.3). Catalysed by phosphoribosylaminoimidazolecarboxamide formyltransferase / IMP cyclohydrolase: purH (CLOST_0338).
11) 1-(5'-Phosphoribosyl)-5-formamido-4-imidazolecarboxamide <=> IMP. IMP + H2O <=> 1-(5'-Phosphoribosyl)-5-formamido-4-imidazolecarboxamide (R01127, EC 3.5.4.10). Catalysed by phosphoribosylaminoimidazolecarboxamide formyltransferase / IMP cyclohydrolase: purH.

## Reaction sequence 2 (genes listed for only part of it)
1) IMP => Xanthosine 5'-phosphate. IMP + NAD+ + H2O <=> Xanthosine 5'-phosphate + NADH + H+ (R01130, EC 1.1.1.205). Catalysed by IMP dehydrogenase: guaB (CLOST_0296).
2) Xanthosine 5'-phosphate => GMP. ATP + Xanthosine 5'-phosphate + Ammonia <=> AMP + Diphosphate + GMP (R01230, EC 6.3.5.2). Catalysed by GMP synthase (glutamine-hydrolysing): guaA (CLOST_0297). Alternatively: ATP + Xanthosine 5'-phosphate + L-Glutamine + H2O <=> AMP + Diphosphate + GMP + L-Glutamate (R01231, EC 6.3.5.2). Catalysed by GMP synthase (glutamine-hydrolysing): guaA.
3) GMP <=> GDP. ATP + GMP <=> ADP + GDP (R00332, EC 2.7.4.8). Catalysed by guanylate kinase: gmk (CLOST_1860).
4) GDP <=> GTP. Reaction R00330. No gene is listed for this step.

## Reaction sequence 3 (genes listed for only part of it)
1) AMP => IMP. Reaction R00181. No gene is listed for this step.
2) IMP => Inosine. IMP + H2O <=> Inosine + Orthophosphate (R01126, EC 3.1.3.5). Catalysed by 5'/3'-nucleotidase: SurE (CLOST_2074); 5'-nucleotidase / UDP-sugar diphosphatase: CLOST_0281.
3) From the substrate of step 1: AMP => Adenosine. AMP + H2O <=> Adenosine + Orthophosphate (R00183, EC 3.1.3.5). Catalysed by 5'/3'-nucleotidase: SurE; 5'-nucleotidase / UDP-sugar diphosphatase: CLOST_0281.
4) Adenosine => Inosine. Adenosine + H2O <=> Inosine + Ammonia (R01560, EC 3.5.4.4). Catalysed by purine-nucleoside/S-methyl-5'-thioadenosine phosphorylase / adenosine deaminase: CLOST_1959.
5) Inosine <=> Hypoxanthine. Inosine + Orthophosphate <=> Hypoxanthine + alpha-D-Ribose 1-phosphate (R01863, EC 2.4.2.1). Catalysed by purine-nucleoside phosphorylase: deoD (CLOST_0723); purine-nucleoside/S-methyl-5'-thioadenosine phosphorylase / adenosine deaminase: CLOST_1959.
6) Hypoxanthine => Xanthine. Reaction R01768 or R01769. No gene is listed for this step.
7) Xanthine => Urate. Reaction R02103 or R02107. No gene is listed for this step.

## Reaction sequence 4 (genes listed for only part of it)
1) IMP => N6-(1,2-Dicarboxyethyl)-AMP. GTP + IMP + L-Aspartate <=> GDP + Orthophosphate + N6-(1,2-Dicarboxyethyl)-AMP (R01135, EC 6.3.4.4). Catalysed by adenylosuccinate synthase: purA (CLOST_2562).
2) N6-(1,2-Dicarboxyethyl)-AMP => AMP. N6-(1,2-Dicarboxyethyl)-AMP <=> Fumarate + AMP (R01083, EC 4.3.2.2). Catalysed by adenylosuccinate lyase: ADSL.
3) AMP <=> ADP. ATP + AMP <=> 2 ADP (R00127, EC 2.7.4.3). Catalysed by adenylate kinase: adk (CLOST_2177).
4) ADP <=> ATP. Reaction R00331. No gene is listed for this step.

## Reaction sequence 5 (genes listed for only part of it)
1) GMP => Guanosine. GMP + H2O <=> Guanosine + Orthophosphate (R01227, EC 3.1.3.5). Catalysed by 5'/3'-nucleotidase: SurE; 5'-nucleotidase / UDP-sugar diphosphatase: CLOST_0281.
2) Guanosine <=> Guanine. Guanosine + Orthophosphate <=> Guanine + alpha-D-Ribose 1-phosphate (R02147, EC 2.4.2.1). Catalysed by purine-nucleoside phosphorylase: deoD; purine-nucleoside/S-methyl-5'-thioadenosine phosphorylase / adenosine deaminase: CLOST_1959.
3) Guanine => Xanthine. Guanine + H2O <=> Xanthine + Ammonia (R01676, EC 3.5.4.3). Catalysed by guanine deaminase: guaD (CLOST_0071).
4) Xanthine => Urate. Reaction R02103 or R02107. No gene is listed for this step.

## Further reactions
- D-Ribose 5-phosphate => 5-Phospho-alpha-D-ribose 1-diphosphate. ATP + D-Ribose 5-phosphate <=> AMP + 5-Phospho-alpha-D-ribose 1-diphosphate (R01049, EC 2.7.6.1). Catalysed by ribose-phosphate pyrophosphokinase: prsA (CLOST_0473), CLOST_2483.
- 1-(5'-Phosphoribosyl)-5-amino-4-imidazolecarboxamide <=> 5-Amino-4-imidazolecarboxyamide. 1-(5'-Phosphoribosyl)-5-amino-4-imidazolecarboxamide + Diphosphate <=> 5-Amino-4-imidazolecarboxyamide + 5-Phospho-alpha-D-ribose 1-diphosphate (R04378, EC 2.4.2.7). Catalysed by adenine phosphoribosyltransferase: apt (CLOST_1306).
- Adenine => Hypoxanthine. Adenine + H2O <=> Hypoxanthine + Ammonia (R01244, EC 3.5.4.2). Catalysed by adenine deaminase: adeC (CLOST_1007).
- Hypoxanthine => IMP. IMP + Diphosphate <=> Hypoxanthine + 5-Phospho-alpha-D-ribose 1-diphosphate (R01132, EC 2.4.2.8). Catalysed by hypoxanthine phosphoribosyltransferase: hpt (CLOST_0628), hpt (CLOST_1919).
- Adenine <=> Deoxyadenosine. Deoxyadenosine + Orthophosphate <=> Adenine + 2-Deoxy-D-ribose 1-phosphate (R02557, EC 2.4.2.1). Catalysed by purine-nucleoside phosphorylase: deoD.
- dAMP <=> dADP. ATP + dAMP <=> ADP + dADP (R01547, EC 2.7.4.3). Catalysed by adenylate kinase: adk.
- dAMP <=> Deoxyadenosine. dAMP + H2O <=> Deoxyadenosine + Orthophosphate (R02088, EC 3.1.3.5). Catalysed by 5'/3'-nucleotidase: SurE; 5'-nucleotidase / UDP-sugar diphosphatase: CLOST_0281.
- Deoxyinosine <=> Hypoxanthine. Deoxyinosine + Orthophosphate <=> Hypoxanthine + 2-Deoxy-D-ribose 1-phosphate (R02748, EC 2.4.2.1). Catalysed by purine-nucleoside phosphorylase: deoD.
- AMP <=> Adenine. AMP + Diphosphate <=> Adenine + 5-Phospho-alpha-D-ribose 1-diphosphate (R00190, EC 2.4.2.7). Catalysed by adenine phosphoribosyltransferase: apt.
- Adenosine <=> Adenine. Adenosine + Orthophosphate <=> Adenine + alpha-D-Ribose 1-phosphate (R01561, EC 2.4.2.1). Catalysed by purine-nucleoside phosphorylase: deoD; purine-nucleoside/S-methyl-5'-thioadenosine phosphorylase / adenosine deaminase: CLOST_1959.
- Xanthine => Xanthosine 5'-phosphate. Xanthosine 5'-phosphate + Diphosphate <=> Xanthine + 5-Phospho-alpha-D-ribose 1-diphosphate (R02142, EC 2.4.2.8). Catalysed by hypoxanthine phosphoribosyltransferase: hpt.
- Xanthosine 5'-phosphate => Xanthosine. Xanthosine 5'-phosphate + H2O <=> Xanthosine + Orthophosphate (R02719, EC 3.1.3.5). Catalysed by 5'/3'-nucleotidase: SurE; 5'-nucleotidase / UDP-sugar diphosphatase: CLOST_0281.
- Xanthosine <=> Xanthine. Xanthosine + Orthophosphate <=> Xanthine + alpha-D-Ribose 1-phosphate (R02297, EC 2.4.2.1). Catalysed by purine-nucleoside phosphorylase: deoD.
- Carbamoyl phosphate => HCO3- + Ammonia. ATP + Ammonia + HCO3- <=> ADP + Carbamoyl phosphate + H2O (R00150, EC 2.7.2.2). Catalysed by carbamate kinase: arcC (CLOST_0928).
- ATP => dATP. ATP + Formate <=> dATP + CO2 + H2O (R11634, EC 1.1.98.6). Catalysed by ribonucleoside-triphosphate reductase (formate): CLOST_0956.
- Guanine => GMP. GMP + Diphosphate <=> Guanine + 5-Phospho-alpha-D-ribose 1-diphosphate (R01229, EC 2.4.2.8). Catalysed by hypoxanthine phosphoribosyltransferase: hpt.
- dGMP <=> Deoxyguanosine. dGMP + H2O <=> Deoxyguanosine + Orthophosphate (R01968, EC 3.1.3.5). Catalysed by 5'/3'-nucleotidase: SurE; 5'-nucleotidase / UDP-sugar diphosphatase: CLOST_0281.
- dGMP <=> dGDP. ATP + dGMP <=> ADP + dGDP (R02090, EC 2.7.4.8). Catalysed by guanylate kinase: gmk.
- N6-Succino-2-amino-2'-deoxyadenylate => dZMP. N6-Succino-2-amino-2'-deoxyadenylate <=> dZMP + Fumarate (R12851, EC 4.3.2.2). Catalysed by adenylosuccinate lyase: ADSL.
- dZMP => dZDP. dZMP + ATP <=> dZDP + ADP (R12852, EC 2.7.4.8). Catalysed by guanylate kinase: gmk.
- Deoxyguanosine <=> Guanine. Deoxyguanosine + Orthophosphate <=> Guanine + 2-Deoxy-D-ribose 1-phosphate (R01969, EC 2.4.2.1). Catalysed by purine-nucleoside phosphorylase: deoD.
- GTP => Guanosine 3'-diphosphate 5'-triphosphate. ATP + GTP <=> AMP + Guanosine 3'-diphosphate 5'-triphosphate (R00429, EC 2.7.6.5). Catalysed by GTP diphosphokinase / guanosine-3',5'-bis(diphosphate) 3'-diphosphatase: relA (CLOST_1305); GTP pyrophosphokinase: CLOST_0722, CLOST_0920.
- Guanosine 3'-diphosphate 5'-triphosphate <=> Guanosine 3',5'-bis(diphosphate). Guanosine 3'-diphosphate 5'-triphosphate + H2O <=> Guanosine 3',5'-bis(diphosphate) + Orthophosphate (R03409, EC 3.6.1.11, 3.6.1.40). Catalysed by exopolyphosphatase / guanosine-5'-triphosphate,3'-diphosphate pyrophosphatase: CLOST_0345, CLOST_0904, ppx (CLOST_0905).
- Guanosine 3',5'-bis(diphosphate) <=> GDP. Guanosine 3',5'-bis(diphosphate) + H2O <=> GDP + Diphosphate (R00336, EC 3.1.7.2). Catalysed by GTP diphosphokinase / guanosine-3',5'-bis(diphosphate) 3'-diphosphatase: relA.
- GTP => dGTP. GTP + Formate <=> dGTP + CO2 + H2O (R11633, EC 1.1.98.6). Catalysed by ribonucleoside-triphosphate reductase (formate): CLOST_0956.
- ADP-ribose => D-Ribose 5-phosphate. ADP-ribose + H2O <=> AMP + D-Ribose 5-phosphate (R01054, EC 3.6.1.13, 3.6.1.-). Catalysed by ADP-ribose diphosphatase: nudF (CLOST_1334).
- alpha-D-Ribose 1-phosphate <=> D-Ribose 5-phosphate (R01057, EC 5.4.2.2). Catalysed by phosphoglucomutase: CLOST_1665.
- 3'-AMP => Adenosine. 3'-AMP + H2O <=> Adenosine + Orthophosphate (R01562, EC 3.1.3.6). Catalysed by 5'/3'-nucleotidase: SurE.
- Guanosine 3'-phosphate => Guanosine. Guanosine 3'-phosphate + H2O <=> Guanosine + Orthophosphate (R02148, EC 3.1.3.6). Catalysed by 5'/3'-nucleotidase: SurE.

## Compounds on the reference map, across all species
ATP; ADP; CO2; Ammonia; AMP; GDP; Glycine; DNA; GTP; RNA; Glyoxylate; 3'-Phosphoadenylyl sulfate; Adenosine 3',5'-bisphosphate; Sulfate; L-Glutamine; ITP; Urea; IDP; D-Ribose 5-phosphate; 5-Phospho-alpha-D-ribose 1-diphosphate; IMP; dATP; GMP; Adenine; Carbamoyl phosphate; dADP; Oxalate; Adenosine; Adenylyl sulfate; Guanine; Hypoxanthine; dGTP; HCO3-; Inosine; ADP-ribose; Deoxyguanosine; dAMP; dGDP; dGMP; Urate; Xanthine; Guanosine; Allantoate; Deoxyadenosine; 3',5'-Cyclic AMP; (S)-Ureidoglycolate; alpha-D-Ribose 1-phosphate; Xanthosine 5'-phosphate; XTP; Oxalureate; 3',5'-Cyclic GMP; Guanosine 3',5'-bis(diphosphate); P1,P4-Bis(5'-adenosyl)tetraphosphate; P1,P4-Bis(5'-guanosyl) tetraphosphate; dIDP; dITP; 3'-AMP; Oxamate; Xanthosine; (S)-Ureidoglycine; (R)(-)-Allantoin; (S)-Allantoin; 2',3'-Cyclic AMP; N-Formiminoglycine; 5-Phosphoribosylamine; Aminoimidazole ribotide; Adenosine tetraphosphate; Inosine 5'-tetraphosphate; N6-(1,2-Dicarboxyethyl)-AMP; 5'-Phosphoribosylglycinamide; 5-Amino-4-imidazolecarboxyamide; 5'-Phosphoribosyl-N-formylglycinamide; P1,P4-Bis(5'-xanthosyl) tetraphosphate; Guanosine 3'-diphosphate 5'-triphosphate; 2-(Formamido)-N1-(5'-phosphoribosyl)acetamidine; 1-(5'-Phosphoribosyl)-5-amino-4-imidazolecarboxamide; 1-(5'-Phosphoribosyl)-5-formamido-4-imidazolecarboxamide; 1-(5-Phospho-D-ribosyl)-5-amino-4-imidazolecarboxylate; 1-(5'-Phosphoribosyl)-5-amino-4-(N-succinocarboxamide)-imidazole; 5-Aminoimidazole; Deoxyinosine; Urate-3-ribonucleoside; 5-Ureido-4-imidazole carboxylate; 5-Amino-4-imidazole carboxylate; Acetyl adenylate; Guanosine 3'-phosphate; 2',3'-Cyclic GMP; Imidazolone; 2'-Deoxyinosine 5'-phosphate; P1,P3-Bis(5'-adenosyl) triphosphate; 5'-Benzoylphosphoadenosine; 5'-Butyrylphosphoinosine; 5-Hydroxyisourate; 5-Hydroxy-2-oxo-4-ureido-2,5-dihydro-1H-imidazole-5-carboxylate; 5-Carboxyamino-1-(5-phospho-D-ribosyl)imidazole; N6-Succino-2-amino-2'-deoxyadenylate; dZMP; dZDP; dZTP; 8-Hydroxyadenine; 2,8-Dihydroxyadenine

Name of this pathway: Purine metabolism - Acetoanaerobium sticklandii
KEGG pathway cst00230
Class: Metabolism > Nucleotide metabolism

## Modules complete in this genome
- PRPP biosynthesis, ribose-5P => PRPP (M00005)

## Related pathways
- Pentose phosphate pathway; Arginine biosynthesis; Alanine, aspartate and glutamate metabolism; Glycine, serine and threonine metabolism; Histidine metabolism; Glyoxylate and dicarboxylate metabolism; Thiamine metabolism; Riboflavin metabolism; Folate biosynthesis
